Secondary metabolism > phenolics > flavonoid biosynthesis > aurones > aureusidin synthase
Dioscorea dumetorum, MapMan bin assignment (PLAZA 5.0)

Identifier: 9.2.2.8.1
Parent bin: Secondary metabolism > phenolics > flavonoid biosynthesis > aurones

Genes assigned to this bin (5):
- DDU693G0460
- DDU179G0017
- DDU273G0304
- DDU274G0581
- DDU274G0469
